Glycosylphosphatidylinositol-anchor biosynthesis in Amblyomma maculatum

Class: Glycolipid biosynthesis. Proteins placed by automatic annotation (unreviewed entries).

Other members. Genes: G3MJJ8, G3MKL2, G3MMZ6, G3MNR1, G3MRD1, G3MTL0
